IMP biosynthesis via de novo pathway in Gossypium trilobum

Class: Purine metabolism. Proteins placed by automatic annotation (unreviewed entries).

Sub-pathway: N(1)-(5-phospho-D-ribosyl)glycinamide from 5-phospho-alpha-D-ribose 1-diphosphate
Step 1 of 2: amidophosphoribosyltransferase (EC 2.4.2.14). Genes: Gotri_021487 (A0A7J9DCN1), Gotri_015488 (A0A7J9E0A3), Gotri_007187 (A0A7J9EFY4)
  5-phospho-beta-D-ribosylamine + L-glutamate + diphosphate = 5-phospho-alpha-D-ribose 1-diphosphate + L-glutamine + H2O [RHEA:14905]
Step 2 of 2: phosphoribosylamine--glycine ligase (EC 6.3.4.13). Genes: Gotri_023117 (A0A7J9DI92), Gotri_007264 (A0A7J9EFZ8)
  5-phospho-beta-D-ribosylamine + glycine + ATP = N(1)-(5-phospho-beta-D-ribosyl)glycinamide + ADP + phosphate + H(+) [RHEA:17453]

Sub-pathway: N(2)-formyl-N(1)-(5-phospho-D-ribosyl)glycinamide from N(1)-(5-phospho-D-ribosyl)glycinamide (10-formyl THF route)
Step 1 of 1: phosphoribosylglycinamide formyltransferase 1 (EC 2.1.2.2). Genes: Gotri_006275 (A0A7J9EZS8)
  N(1)-(5-phospho-beta-D-ribosyl)glycinamide + (6R)-10-formyltetrahydrofolate = N(2)-formyl-N(1)-(5-phospho-beta-D-ribosyl)glycinamide + (6S)-5,6,7,8-tetrahydrofolate + H(+) [RHEA:15053]

Sub-pathway: 5-amino-1-(5-phospho-D-ribosyl)imidazole from N(2)-formyl-N(1)-(5-phospho-D-ribosyl)glycinamide
Step 1 of 2: phosphoribosylformylglycinamidine synthase (EC 6.3.5.3). Genes: Gotri_011687 (A0A7J9EUL1)
  N(2)-formyl-N(1)-(5-phospho-beta-D-ribosyl)glycinamide + L-glutamine + ATP + H2O = 2-formamido-N(1)-(5-O-phospho-beta-D-ribosyl)acetamidine + L-glutamate + ADP + phosphate + H(+) [RHEA:17129]
Step 2 of 2: phosphoribosylformylglycinamidine cyclo-ligase (EC 6.3.3.1). Genes: Gotri_018256 (A0A7J9E933)
  2-formamido-N(1)-(5-O-phospho-beta-D-ribosyl)acetamidine + ATP = 5-amino-1-(5-phospho-beta-D-ribosyl)imidazole + ADP + phosphate + H(+) [RHEA:23032]

Sub-pathway: 5-amino-1-(5-phospho-D-ribosyl)imidazole-4-carboxylate from 5-amino-1-(5-phospho-D-ribosyl)imidazole (carboxylase route)
Step 1 of 1: phosphoribosylaminoimidazole carboxylase (EC 4.1.1.21). Genes: Gotri_000146 (A0A7J9FJE5)
  5-amino-1-(5-phospho-D-ribosyl)imidazole-4-carboxylate + H(+) = 5-amino-1-(5-phospho-beta-D-ribosyl)imidazole + CO2 [RHEA:10792]

Sub-pathway: 5-amino-1-(5-phospho-D-ribosyl)imidazole-4-carboxamide from 5-amino-1-(5-phospho-D-ribosyl)imidazole-4-carboxylate
Step 1 of 2: phosphoribosylaminoimidazolesuccinocarboxamide synthase (EC 6.3.2.6). Genes: Gotri_010553 (A0A7J9EQX5)
  5-amino-1-(5-phospho-D-ribosyl)imidazole-4-carboxylate + L-aspartate + ATP = (2S)-2-[5-amino-1-(5-phospho-beta-D-ribosyl)imidazole-4-carboxamido]succinate + ADP + phosphate + 2 H(+) [RHEA:22628]
Step 2 of 2: adenylosuccinate lyase (EC 4.3.2.2). Genes: Gotri_002442 (A0A7J9F8I7)
  (2S)-2-[5-amino-1-(5-phospho-beta-D-ribosyl)imidazole-4-carboxamido]succinate = 5-amino-1-(5-phospho-beta-D-ribosyl)imidazole-4-carboxamide + fumarate [RHEA:23920]
  N(6)-(1,2-dicarboxyethyl)-AMP = fumarate + AMP [RHEA:16853]
